Glutathione metabolism - Myxine glutinosa (Atlantic hagfish)
KEGG pathway mglt00480
Organism: Myxine glutinosa (Atlantic hagfish)
Genes are placed on KEGG's reference pathway by orthology. The organism may not use every step.
Only part of this genome's gene assignments is listed here.
Class: Metabolism > Metabolism of other amino acids

[Reactions]
5-Oxoproline => L-Glutamate. ATP + 5-Oxoproline + 2 H2O <=> ADP + Orthophosphate + L-Glutamate (R00251, EC 3.5.2.9). Catalysed by 5-oxoprolinase (ATP-hydrolysing): LOC144889275 (144889275).
NADPH + Glutathione disulfide => NADP+ + Glutathione. 2 Glutathione + NADP+ <=> Glutathione disulfide + NADPH + H+ (R00115, EC 1.8.1.7). Catalysed by glutathione reductase (NADPH): GSR (137431295).
Cys-Gly => Glycine + L-Cysteine. Cys-Gly + H2O <=> L-Cysteine + Glycine (R00899, EC 3.4.11.1). Catalysed by leucyl aminopeptidase: LOC137423738 (137423738).
R-S-Cysteinylglycine => S-Substituted L-cysteine + Glycine. R-S-Cysteinylglycine + H2O <=> S-Substituted L-cysteine + Glycine (R04951, EC 3.4.11.1). Catalysed by leucyl aminopeptidase: LOC137423738.
NADP+ => NADPH. 6-Phospho-D-gluconate + NADP+ <=> D-Ribulose 5-phosphate + CO2 + NADPH + H+ (R01528, EC 1.1.1.44). Catalysed by 6-phosphogluconate dehydrogenase: PGD (137422871).
